Histidine metabolism - Micromonospora tulbaghiae
KEGG pathway mtua00340
Organism: Micromonospora tulbaghiae (Prokaryotes > Bacteria > Actinomycetota > Micromonospora)
Genes are placed on KEGG's reference pathway by orthology. The organism may not use every step.
Class: Metabolism > Amino acid metabolism

Histidine biosynthesis, PRPP => histidine (module M00026, complete in this genome):
Step 1: 5-Phospho-alpha-D-ribose 1-diphosphate <=> 1-(5-Phospho-D-ribosyl)-ATP. 1-(5-Phospho-D-ribosyl)-ATP + Diphosphate <=> ATP + 5-Phospho-alpha-D-ribose 1-diphosphate (R01071, EC 2.4.2.17). Catalysed by ATP phosphoribosyltransferase: CSH63_12945.
Step 2: 1-(5-Phospho-D-ribosyl)-ATP => Phosphoribosyl-AMP. 1-(5-Phospho-D-ribosyl)-ATP + H2O <=> Phosphoribosyl-AMP + Diphosphate (R04035, EC 3.6.1.31). Catalysed by phosphoribosyl-ATP pyrophosphohydrolase: CSH63_12950.
Step 3: Phosphoribosyl-AMP => 5-(5-Phospho-D-ribosylaminoformimino)-1-(5-phosphoribosyl)-imidazole-4-carboxamide. Phosphoribosyl-AMP + H2O <=> 5-(5-Phospho-D-ribosylaminoformimino)-1-(5-phosphoribosyl)-imidazole-4-carboxamide (R04037, EC 3.5.4.19). Catalysed by phosphoribosyl-AMP cyclohydrolase: CSH63_02535.
Step 4: 5-(5-Phospho-D-ribosylaminoformimino)-1-(5-phosphoribosyl)-imidazole-4-carboxamide <=> N-(5'-Phospho-D-1'-ribulosylformimino)-5-amino-1-(5''-phospho-D-ribosyl)-4-imidazolecarboxamide (R04640, EC 5.3.1.16). Catalysed by phosphoribosyl isomerase A: CSH63_02430.
Step 5: N-(5'-Phospho-D-1'-ribulosylformimino)-5-amino-1-(5''-phospho-D-ribosyl)-4-imidazolecarboxamide => D-erythro-1-(Imidazol-4-yl)glycerol 3-phosphate. N-(5'-Phospho-D-1'-ribulosylformimino)-5-amino-1-(5''-phospho-D-ribosyl)-4-imidazolecarboxamide + L-Glutamine <=> D-erythro-1-(Imidazol-4-yl)glycerol 3-phosphate + 1-(5'-Phosphoribosyl)-5-amino-4-imidazolecarboxamide + L-Glutamate (R04558, EC 4.3.2.10). Catalysed by imidazole glycerol-phosphate synthase subunit HisF: CSH63_02455; imidazole glycerol-phosphate synthase subunit HisH: CSH63_02420.
Step 6: D-erythro-1-(Imidazol-4-yl)glycerol 3-phosphate => 3-(Imidazol-4-yl)-2-oxopropyl phosphate. D-erythro-1-(Imidazol-4-yl)glycerol 3-phosphate <=> 3-(Imidazol-4-yl)-2-oxopropyl phosphate + H2O (R03457, EC 4.2.1.19). Catalysed by imidazoleglycerol-phosphate dehydratase: CSH63_02415.
Step 7: 3-(Imidazol-4-yl)-2-oxopropyl phosphate <=> L-Histidinol phosphate. L-Histidinol phosphate + 2-Oxoglutarate <=> 3-(Imidazol-4-yl)-2-oxopropyl phosphate + L-Glutamate (R03243, EC 2.6.1.9). Catalysed by histidinol-phosphate aminotransferase: CSH63_02410, hisC (CSH63_28220), CSH63_33280.
Step 8: L-Histidinol phosphate => L-Histidinol. L-Histidinol phosphate + H2O <=> L-Histidinol + Orthophosphate (R03013, EC 3.1.3.15). Catalysed by histidinol-phosphatase: hisN (CSH63_31105).
Step 9: L-Histidinol => L-Histidinal. L-Histidinol + NAD+ <=> L-Histidinal + NADH + H+ (R03012, EC 1.1.1.23). Catalysed by histidinol dehydrogenase: hisD (CSH63_02405).
Step 10: L-Histidinal => L-Histidine. L-Histidinal + H2O + NAD+ <=> L-Histidine + NADH + H+ (R01163, EC 1.1.1.23). Catalysed by histidinol dehydrogenase: hisD.

Histidine degradation, histidine => N-formiminoglutamate => glutamate (module M00045, partly present):
Step 1: L-Histidine => Urocanate. L-Histidine <=> Urocanate + Ammonia (R01168, EC 4.3.1.3). Catalysed by histidine ammonia-lyase: hutH (CSH63_18720).
Step 2: Urocanate => 4-Imidazolone-5-propanoate. 4-Imidazolone-5-propanoate <=> Urocanate + H2O (R02914, EC 4.2.1.49). Catalysed by urocanate hydratase: CSH63_18700.
Step 3: 4-Imidazolone-5-propanoate => N-Formimino-L-glutamate. 4-Imidazolone-5-propanoate + H2O <=> N-Formimino-L-glutamate (R02288, EC 3.5.2.7). Catalysed by imidazolonepropionase: CSH63_18715.
Step 4: N-Formimino-L-glutamate => N-Formyl-L-glutamate. Reaction R02286. No gene is listed for this step.
Step 5: N-Formyl-L-glutamate => L-Glutamate. Reaction R00525. No gene is listed for this step.

Ergothioneine biosynthesis, bacteria, histidine => ergothioneine (module M01062, partly present):
Step 1: L-Glutamate + L-Cysteine => gamma-L-Glutamyl-L-cysteine. ATP + L-Glutamate + L-Cysteine <=> ADP + Orthophosphate + gamma-L-Glutamyl-L-cysteine (R00894, EC 6.3.2.2). Catalysed by glutamate---cysteine ligase: egtA (CSH63_08005).
Step 2: New starting compound: L-Histidine => Hercynine. L-Histidine + 3 S-Adenosyl-L-methionine + H+ <=> Hercynine + 3 S-Adenosyl-L-homocysteine (R01169, EC 2.1.1.44). Catalysed by L-histidine Nalpha-methyltransferase: egtD (CSH63_08020).
Step 3: gamma-L-Glutamyl-L-cysteine + Hercynine => gamma-L-Glutamyl-S-(hercyn-2-yl)-L-cysteine S-oxide. Hercynine + gamma-L-Glutamyl-L-cysteine + Oxygen <=> gamma-L-Glutamyl-S-(hercyn-2-yl)-L-cysteine S-oxide + H2O (R11013, EC 1.14.99.50). Catalysed by gamma-glutamyl hercynylcysteine S-oxide synthase: CSH63_08010.
Step 4: gamma-L-Glutamyl-S-(hercyn-2-yl)-L-cysteine S-oxide => S-(Hercyn-2-yl)-L-cysteine S-oxide. gamma-L-Glutamyl-S-(hercyn-2-yl)-L-cysteine S-oxide + H2O <=> S-(Hercyn-2-yl)-L-cysteine S-oxide + L-Glutamate (R11021, EC 3.5.1.118). Catalysed by gamma-glutamyl hercynylcysteine S-oxide hydrolase: egtC (CSH63_08015).
Step 5: S-(Hercyn-2-yl)-L-cysteine S-oxide => Ergothioneine. Reaction R11023. No gene is listed for this step.

Further reactions:
Imidazole-4-acetaldehyde => Imidazole-4-acetate. Imidazole-4-acetaldehyde + NAD+ + H2O <=> Imidazole-4-acetate + NADH + H+ (R04065, EC 1.2.1.3). Catalysed by aldehyde dehydrogenase (NAD+): CSH63_05885, CSH63_13345, CSH63_20475.
L-Histidine => Histamine. L-Histidine <=> Histamine + CO2 (R01167, EC 4.1.1.22). Catalysed by histidine decarboxylase: CSH63_04380.

Modules complete in this genome:
Histidine biosynthesis, PRPP => histidine (M00026)
